Glycine and Serine Metabolism in Corynebacterium falsenii DSM 44353 BL 8171
Subsystem of EMBL GEMs Corynebacterium falsenii DSM 44353 BL 8171, a genome-scale metabolic model of Corynebacterium falsenii DSM 44353 BL 8171. It holds 9 reactions and 10 genes.
The model file names no subsystems; reactions are grouped by the subsystem or pathway that their identifiers have in BiGG, VMH, KEGG or MetaCyc, so a group may be only a fragment of its pathway.

1. D-serine dehydrogenase (DSERDHr)
   Nicotinamide adenine dinucleotide phosphate + D-Serine ⇌ 2-Aminomalonate semialdehyde + H+ + Nicotinamide adenine dinucleotide phosphate - reduced  (cytosol)
   Genes: LA343_RS02380 or LA343_RS07095

2. L-serine dehydrogenase (LSERDHr), EC 1.1.1.276
   Nicotinamide adenine dinucleotide phosphate + L-Serine ⇌ 2-Aminomalonate semialdehyde + H+ + Nicotinamide adenine dinucleotide phosphate - reduced  (cytosol)
   Genes: LA343_RS02380 or LA343_RS07095

3. Glycerate kinase (GLYCK2), EC 2.7.1.31
   ATP + (R)-Glycerate → D-Glycerate 2-phosphate + ADP + H+  (cytosol)

4. Phosphoglycerate dehydrogenase (PGCD), EC 1.1.1.95
   3-Phospho-D-glycerate + Nicotinamide adenine dinucleotide → 3-Phosphohydroxypyruvate + H+ + Nicotinamide adenine dinucleotide - reduced  (cytosol)
   Genes: serA

5. Phosphoserine transaminase (PSERT), EC 2.6.1.52
   3-Phosphohydroxypyruvate + L-Glutamate → 2-Oxoglutarate + O-Phospho-L-serine  (cytosol)
   Genes: WP_039910865.1

6. Phosphoserine phosphatase (L-serine) (PSP_L), EC 3.1.3.3
   H2O + O-Phospho-L-serine → Phosphate + L-Serine  (cytosol)
   Genes: WP_025402232.1 or LA343_RS07345 or WP_081737444.1

7. Glycine hydroxymethyltransferase, reversible (GHMT2r), EC 2.1.2.1
   L-Serine + 5,6,7,8-Tetrahydrofolate ⇌ Glycine + H2O + 5,10-Methylenetetrahydrofolate  (cytosol)
   Genes: glyA

8. L-serine deaminase (SERD_L), EC 4.3.1.19
   L-Serine → Ammonium + Pyruvate  (cytosol)
   Genes: ilvA or LA343_RS10320

9. D-serine deaminase (SERD_D), EC 4.3.1.18
   D-Serine → Ammonium + Pyruvate  (cytosol)
   Genes: LA343_RS10320

Genes: LA343_RS02380, LA343_RS07095, glyA, serA, WP_039910865.1, WP_025402232.1, LA343_RS07345, WP_081737444.1, LA343_RS10320, ilvA